L-phenylalanine biosynthesis in Deinococcus terrestris

Class: Amino-acid biosynthesis. Proteins placed by automatic annotation (unreviewed entries).

Sub-pathway: phenylpyruvate from prephenate
Step 1 of 1: prephenate dehydratase (EC 4.2.1.51). Genes: F8S09_01695 (A0A7X1NT92)
  prephenate + H(+) = 3-phenylpyruvate + CO2 + H2O [RHEA:21648]
